Organism: Homo sapiens

Components:
1. MLYCD (Malonyl-CoA decarboxylase, mitochondrial, UniProt O95822)
2. CCL15 (C-C motif chemokine 15, UniProt Q16663)
3. DACT2 (Dapper homolog 2, UniProt Q5SW24)

hu.MAP: huMAP3_07924.1
Evidence: machine learning method evidence used in automatic assertion (ECO:0008004)

Complex: Predicted complex CCL15-DACT2-MLYCD
Complex Portal accession: CPX-18433